# Alanine, aspartate and glutamate metabolism - Alkalihalophilus pseudofirmus
KEGG pathway bpf00250
Organism: Alkalihalophilus pseudofirmus (Prokaryotes > Bacteria > Bacilli > Alkalihalophilus)
The steps and any description are KEGG's general ones. This genome's genes are matched to them by orthology.
Class: Metabolism > Amino acid metabolism

## GABA (gamma-Aminobutyrate) shunt (module M00027, partly present)
1) L-Glutamate => 4-Aminobutanoate. Reaction R00261. No gene is listed for this step.
2) 4-Aminobutanoate <=> Succinate semialdehyde. 4-Aminobutanoate + 2-Oxoglutarate <=> Succinate semialdehyde + L-Glutamate (R01648, EC 2.6.1.19). Catalysed by 4-aminobutyrate aminotransferase: gabT (BpOF4_10225).
3) Succinate semialdehyde => Succinate. Succinate semialdehyde + NAD+ + H2O <=> Succinate + NADH + H+ (R00713, EC 1.2.1.16). Catalysed by succinate-semialdehyde dehydrogenase / glutarate-semialdehyde dehydrogenase: gabD (BpOF4_10990). Alternatively: Succinate semialdehyde + NADP+ + H2O <=> Succinate + NADPH + H+ (R00714, EC 1.2.1.16, 1.2.1.79). Catalysed by succinate-semialdehyde dehydrogenase / glutarate-semialdehyde dehydrogenase: gabD.

## Further reactions
L-Glutamate <=> Ammonia + 2-Oxoglutarate. L-Glutamate + NAD+ + H2O <=> 2-Oxoglutarate + Ammonia + NADH + H+ (R00243, EC 1.4.1.2, 1.4.1.3). Catalysed by glutamate dehydrogenase: gdhA (BpOF4_07150), gdhA (BpOF4_15270); glutamate dehydrogenase (NAD(P)+): gdhA (BpOF4_10405).
L-Glutamate <=> Ammonia + 2-Oxoglutarate. L-Glutamate + NADP+ + H2O <=> 2-Oxoglutarate + Ammonia + NADPH + H+ (R00248, EC 1.4.1.13, 1.4.1.3, 1.4.1.4). Catalysed by glutamate dehydrogenase (NAD(P)+): gdhA; glutamate dehydrogenase (NADP+): gdhA (BpOF4_12415); glutamate synthase (NADPH) large chain: gltA (BpOF4_15820); glutamate synthase (NADPH) small chain: gltB (BpOF4_15825).
L-Glutamine + 2-Oxoglutarate => L-Glutamate. 2 L-Glutamate + NADP+ <=> L-Glutamine + 2-Oxoglutarate + NADPH + H+ (R00114, EC 1.4.1.13). Catalysed by glutamate synthase (NADPH) large chain: gltA; glutamate synthase (NADPH) small chain: gltB.
L-Glutamate => L-Glutamine. ATP + L-Glutamate + Ammonia <=> ADP + Orthophosphate + L-Glutamine (R00253, EC 6.3.1.2). Catalysed by glutamine synthetase: BpOF4_07380, glnA (BpOF4_19465).
L-Glutamine => Ammonia + L-Glutamate. L-Glutamine + H2O <=> L-Glutamate + Ammonia (R00256, EC 3.5.1.2, 6.3.5.5). Catalysed by glutaminase: glsA (BpOF4_00955), ylaM (BpOF4_10210); carbamoyl-phosphate synthase large subunit: carB (BpOF4_00535), carB2 (BpOF4_02160); carbamoyl-phosphate synthase small subunit: carA (BpOF4_00540), carA2 (BpOF4_02165); phosphoribosylformylglycinamidine synthase subunit PurQ / glutaminase: purQ (BpOF4_09670).
L-Glutamine => Carbamoyl phosphate. 2 ATP + L-Glutamine + HCO3- + H2O <=> 2 ADP + Orthophosphate + L-Glutamate + Carbamoyl phosphate (R00575, EC 6.3.5.5). Catalysed by carbamoyl-phosphate synthase large subunit: carB, carB2; carbamoyl-phosphate synthase small subunit: carA, carA2.
2-Oxoglutaramate => 2-Oxoglutarate. 2-Oxoglutaramate + H2O <=> 2-Oxoglutarate + Ammonia (R00269, EC 3.5.1.3). Catalysed by omega-amidase: BpOF4_12205, BpOF4_12350.
L-Glutamine => D-Glucosamine 6-phosphate. L-Glutamine + D-Fructose 6-phosphate <=> L-Glutamate + D-Glucosamine 6-phosphate (R00768, EC 2.6.1.16). Catalysed by glutamine---fructose-6-phosphate transaminase (isomerizing): glmS (BpOF4_08825).
L-Glutamine => 5-Phosphoribosylamine. 5-Phosphoribosylamine + Diphosphate + L-Glutamate <=> L-Glutamine + 5-Phospho-alpha-D-ribose 1-diphosphate + H2O (R01072, EC 2.4.2.14). Catalysed by amidophosphoribosyltransferase: purF (BpOF4_09680).
(S)-1-Pyrroline-5-carboxylate <=> L-Glutamate. (S)-1-Pyrroline-5-carboxylate + NAD+ + 2 H2O <=> L-Glutamate + NADH + H+ (R00707, EC 1.2.1.88). Catalysed by 1-pyrroline-5-carboxylate dehydrogenase: rocA (BpOF4_02610).
(S)-1-Pyrroline-5-carboxylate <=> L-Glutamate. (S)-1-Pyrroline-5-carboxylate + NADP+ + 2 H2O <=> L-Glutamate + NADPH + H+ (R00708, EC 1.2.1.88). Catalysed by 1-pyrroline-5-carboxylate dehydrogenase: rocA.
Pyruvate => L-Alanine. L-Alanine + NAD+ + H2O <=> Pyruvate + Ammonia + NADH + H+ (R00396, EC 1.4.1.1). Catalysed by alanine dehydrogenase: ald (BpOF4_09775), spoVN (BpOF4_19385).
2-Oxosuccinamate => Oxaloacetate. 2-Oxosuccinamate + H2O <=> Oxaloacetate + Ammonia (R00348, EC 3.5.1.3). Catalysed by omega-amidase: BpOF4_12205, BpOF4_12350.
L-Aspartate <=> Oxaloacetate. L-Aspartate + 2-Oxoglutarate <=> Oxaloacetate + L-Glutamate (R00355, EC 2.6.1.1). Catalysed by aspartate aminotransferase: aspB (BpOF4_15650); aspartate aminotransferase: aat (BpOF4_18775).
L-Aspartate => Oxaloacetate. L-Aspartate + H2O + Oxygen <=> Oxaloacetate + Ammonia + Hydrogen peroxide (R00357, EC 1.4.3.16, 1.4.3.2). Catalysed by L-aspartate oxidase: nadB (BpOF4_10485); L-amino-acid oxidase: BpOF4_04265.
L-Asparagine => L-Aspartate. L-Asparagine + H2O <=> L-Aspartate + Ammonia (R00485, EC 3.5.1.1). Catalysed by L-asparaginase: ypdA (BpOF4_15280).
L-Aspartate => Fumarate. L-Aspartate <=> Fumarate + Ammonia (R00490, EC 4.3.1.1). Catalysed by aspartate ammonia-lyase: aspA (BpOF4_14015).
L-Aspartate <=> L-Asparagine. ATP + L-Aspartate + L-Glutamine + H2O <=> AMP + Diphosphate + L-Asparagine + L-Glutamate (R00578, EC 6.3.5.4). Catalysed by asparagine synthase (glutamine-hydrolysing): asnB (BpOF4_06190), asnO (BpOF4_14485), asnB (BpOF4_20444).
L-Aspartate => N6-(1,2-Dicarboxyethyl)-AMP. GTP + IMP + L-Aspartate <=> GDP + Orthophosphate + N6-(1,2-Dicarboxyethyl)-AMP (R01135, EC 6.3.4.4). Catalysed by adenylosuccinate synthase: BpOF4_07835.
N6-(1,2-Dicarboxyethyl)-AMP => Fumarate. N6-(1,2-Dicarboxyethyl)-AMP <=> Fumarate + AMP (R01083, EC 4.3.2.2). Catalysed by adenylosuccinate lyase: purB (BpOF4_09655).
L-Aspartate => N-Carbamoyl-L-aspartate. Carbamoyl phosphate + L-Aspartate <=> Orthophosphate + N-Carbamoyl-L-aspartate (R01397, EC 2.1.3.2). Catalysed by aspartate carbamoyltransferase catalytic subunit: pyrB (BpOF4_00550).
L-Aspartate => N-(L-Arginino)succinate. ATP + L-Citrulline + L-Aspartate <=> AMP + Diphosphate + N-(L-Arginino)succinate (R01954, EC 6.3.4.5). Catalysed by argininosuccinate synthase: argG (BpOF4_03480).
N-(L-Arginino)succinate => Fumarate. N-(L-Arginino)succinate <=> Fumarate + L-Arginine (R01086, EC 4.3.2.1). Catalysed by argininosuccinate lyase: argH (BpOF4_03475).
